One subsystem of EMBL GEMs Rhizobium gallicum bv gallicum R602, a genome-scale metabolic model of Rhizobium gallicum bv gallicum R602: 83 reactions and 137 genes.
The model file names no subsystems; reactions are grouped by the subsystem or pathway that their identifiers have in BiGG, VMH, KEGG or MetaCyc, so a group may be only a fragment of its pathway.

- 3'-AMP [extracellular space] + H+ [extracellular space] ⇌ H+ [cytosol] + 3'-AMP [cytosol]. 3  AMP transport inout via proton symport, no gene assigned.
- 3'-cmp [extracellular space] + H+ [extracellular space] ⇌ H+ [cytosol] + 3'-cmp [cytosol]. 3  CMP transport in via proton symport, no gene assigned.
- 3'-GMP [extracellular space] + H+ [extracellular space] ⇌ H+ [cytosol] + 3'-GMP [cytosol]. Guanosine 3  phsophate transport inout via proton symport, no gene assigned.
- 3'-UMP [extracellular space] + H+ [extracellular space] ⇌ H+ [cytosol] + 3'-UMP [cytosol]. 3  UMP transport in via proton symport, no gene assigned.
- ATP [cytosol] + H2O [cytosol] + R Acetoin [extracellular space] → ADP [cytosol] + H+ [cytosol] + Phosphate [cytosol] + R Acetoin [cytosol]. Acetoin transport via ABC system, no gene assigned.
- ATP [cytosol] + H2O [cytosol] + L-Alanine [extracellular space] → ADP [cytosol] + L-Alanine [cytosol] + H+ [cytosol] + Phosphate [cytosol]. L-alanine transport via ABC system, encoded by WP_022716961.1 and WP_039845524.1 and WP_039845681.1 and WP_039845682.1 and WP_039845683.1.
- ATP [cytosol] + H2O [cytosol] + L-Arabinose [extracellular space] → ADP [cytosol] + L-Arabinose [cytosol] + H+ [cytosol] + Phosphate [cytosol]. L-arabinose transport via ABC system (EC 3.6.3.17), encoded by WP_039846220.1 or (WP_039846219.1 and WP_039846220.1 and WP_040116074.1).
- L-Asparagine [extracellular space] + H+ [extracellular space] ⇌ L-Asparagine [cytosol] + H+ [cytosol]. L asparagine reversible transport via proton symport, no gene assigned.
- R R 2 3 Butanediol [cytosol] ⇌ R R 2 3 Butanediol [extracellular space]. R R  butanediol transport, no gene assigned.
- ATP [cytosol] + H2O [cytosol] + Butanesulfonate [extracellular space] → ADP [cytosol] + H+ [cytosol] + Phosphate [cytosol] + Butanesulfonate [cytosol]. Butanesulfonate transport via ABC system, encoded by WP_040114612.1 and WP_040116387.1 and WP_052451908.1.
- Calcium [cytosol] + H+ [extracellular space] ⇌ H+ [cytosol] + Calcium [extracellular space]. Calcium transport inout via proton antiporter, encoded by WP_039845883.1 or WP_040116660.1.
- Cadmium [cytosol] + H+ [extracellular space] + Potassium [extracellular space] → H+ [cytosol] + Potassium [cytosol] + Cadmium [extracellular space]. Cadminum transport out via antiport, encoded by WP_039844306.1.
- ATP [cytosol] + H2O [cytosol] + Choline [extracellular space] → ADP [cytosol] + Choline [cytosol] + H+ [cytosol] + Phosphate [cytosol]. Choline transport via ABC system, encoded by WP_039843797.1 and WP_039843798.1 and WP_039843799.1 and WP_039843800.1.
- ATP [cytosol] + H2O [cytosol] + Choline sulfate [extracellular space] → ADP [cytosol] + H+ [cytosol] + Phosphate [cytosol] + Choline sulfate [cytosol]. Choline sulfate transport in via ABC system, no gene assigned.
- Co2+ [cytosol] ⇌ Co2+ [extracellular space]. Cobalt (Co+2) transport via diffusion (extracellular to cytoplasm), encoded by WP_039845647.1.
- H+ [extracellular space] + Chromate [cytosol] → H+ [cytosol] + Chromate [extracellular space]. Chromate transport out via proton antiport, encoded by WP_040116560.1.
- ATP [cytosol] + Cu2+ [cytosol] + H2O [cytosol] → ADP [cytosol] + H+ [cytosol] + Phosphate [cytosol] + Cu2+ [extracellular space]. Copper export via ATPase (EC 3.6.3.4), encoded by WP_039845200.1 or WP_040116176.1.
- H+ [extracellular space] + Dextrin [extracellular space] → H+ [cytosol] + Dextrin [cytosol]. Dextrin transport in via proton symport, no gene assigned.
- ATP [cytosol] + H2O [cytosol] + Cys-Gly [extracellular space] → ADP [cytosol] + Cys-Gly [cytosol] + H+ [cytosol] + Phosphate [cytosol]. Dipeptide transport via ABC system  cgly, encoded by WP_040114330.1 and WP_040114511.1 and WP_040115039.1 and WP_052451730.1.
- ATP [cytosol] + H2O [cytosol] + Ethanesulfonate [extracellular space] → ADP [cytosol] + H+ [cytosol] + Phosphate [cytosol] + Ethanesulfonate [cytosol]. Ethanesulfonate transport via ABC system, encoded by WP_040114612.1 and WP_040116387.1 and WP_052451908.1.
- ATP [cytosol] + H2O [cytosol] + Fe2+ [extracellular space] → ADP [cytosol] + Fe2+ [cytosol] + H+ [cytosol] + Phosphate [cytosol]. Iron (II) transport via ABC system, encoded by WP_039846502.1.
- Phosphoenolpyruvate [cytosol] + D-Fructose [extracellular space] → D-Fructose 1-phosphate [cytosol] + Pyruvate [cytosol]. D-fructose transport via PEP:Pyr PTS, encoded by WP_022713502.1 or WP_040115321.1 or (WP_022713502.1 and WP_039846245.1 and WP_039846553.1).
- ATP [cytosol] + H2O [cytosol] + D-Galactose [extracellular space] → ADP [cytosol] + D-Galactose [cytosol] + H+ [cytosol] + Phosphate [cytosol]. D-galactose transport via ABC system (EC 3.6.3.17), encoded by WP_039846489.1.
- D-Galactonate [extracellular space] + H+ [extracellular space] ⇌ D-Galactonate [cytosol] + H+ [cytosol]. D-galactonate transport via proton symport, reversible, no gene assigned.
- H+ [extracellular space] + D Galactarate [extracellular space] → H+ [cytosol] + D Galactarate [cytosol]. Galactarate transport in via proton symport, no gene assigned.
- D-Galactose [extracellular space] + H+ [extracellular space] → D-Galactose [cytosol] + H+ [cytosol]. D galactose transport in via proton symport, encoded by WP_082046755.1.
- ATP [cytosol] + H2O [cytosol] + D-Glucose [extracellular space] → ADP [cytosol] + D-Glucose [cytosol] + H+ [cytosol] + Phosphate [cytosol]. D-glucose transport via ABC system (EC 3.6.3.17), encoded by WP_039845864.1 and WP_039845865.1 and WP_040114894.1.
- ATP [cytosol] + H2O [cytosol] + L-Glutamine [extracellular space] → ADP [cytosol] + L-Glutamine [cytosol] + H+ [cytosol] + Phosphate [cytosol]. L-glutamine transport via ABC system (EC 3.6.3.21), encoded by (WP_039846409.1 and WP_040115923.1 and WP_040116237.1) or (WP_039846468.1 and WP_039846469.1 and WP_040115923.1) or (WP_040115022.1 and WP_040116077.1 and WP_040116085.1 and WP_040116086.1).
- ATP [cytosol] + H2O [cytosol] + L-Glutamate [extracellular space] → ADP [cytosol] + L-Glutamate [cytosol] + H+ [cytosol] + Phosphate [cytosol]. L-glutamate transport via ABC system (EC 3.6.3.21), encoded by WP_039844199.1 and WP_040116085.1.
- ATP [cytosol] + H2O [cytosol] + Beta-1,3/1,4-glucan (Barley, n=6, Glc beta1->3,4 Glc) [extracellular space] → ADP [cytosol] + H+ [cytosol] + Phosphate [cytosol] + Beta-1,3/1,4-glucan (Barley, n=6, Glc beta1->3,4 Glc) [cytosol]. Glucan transport via ATP transporter, no gene assigned.
- ATP [cytosol] + H2O [cytosol] + Beta-1,3/1,4-glucan (Barley, n=4, Glc beta1->3,4 Glc) [extracellular space] → ADP [cytosol] + H+ [cytosol] + Phosphate [cytosol] + Beta-1,3/1,4-glucan (Barley, n=4, Glc beta1->3,4 Glc) [cytosol]. Glucan transport via ATP transporter, no gene assigned.
- ATP [cytosol] + H2O [cytosol] + Glycine [periplasm] → ADP [cytosol] + Glycine [cytosol] + H+ [cytosol] + Phosphate [cytosol]. Glycine transport via ABC system, encoded by WP_039844780.1 and WP_039844781.1 and WP_039844782.1 and WP_039844783.1.
- ATP [cytosol] + H2O [cytosol] + Glycine betaine [extracellular space] → ADP [cytosol] + Glycine betaine [cytosol] + H+ [cytosol] + Phosphate [cytosol]. Glycine betaine transport via ABC system, encoded by (WP_040115840.1 and WP_040115843.1 and WP_040115862.1) or (WP_039843797.1 and WP_039843798.1 and WP_039843799.1 and WP_039843800.1).
- Glycine betaine [extracellular space] + H+ [extracellular space] ⇌ Glycine betaine [cytosol] + H+ [cytosol]. Glycine betaine transport via proton symport, reversible, no gene assigned.
- ATP [cytosol] + H2O [cytosol] + Glycerol 3-phosphate [extracellular space] → ADP [cytosol] + Glycerol 3-phosphate [cytosol] + H+ [cytosol] + Phosphate [cytosol]. Sn-Glycerol 3-phosphate transport via ABC system (EC 3.6.3.20), encoded by (WP_040115904.1 and WP_040116222.1 and WP_040116657.1) or (WP_040114142.1 and WP_040114524.1 and WP_040115199.1 and WP_082046668.1) or (WP_040115266.1 and WP_040115548.1 and WP_040115549.1 and WP_040115550.1).
- H+ [periplasm] + Hexadecanoate (n-C16:0) [periplasm] → H+ [cytosol] + Hexadecanoate (n-C16:0) [cytosol]. Hexadecanoate transport via proton symport, encoded by WP_039844704.1 or WP_039846386.1.
- ATP [cytosol] + H2O [cytosol] + Hexanesulfonate [extracellular space] → ADP [cytosol] + H+ [cytosol] + Phosphate [cytosol] + Hexanesulfonate [cytosol]. Hexanesulfonate transport via ABC system, encoded by WP_040114612.1 and WP_040116387.1 and WP_052451908.1.
- Hg2+ [extracellular space] ⇌ Hg2+ [cytosol]. Mercury transport, no gene assigned.
- H+ [extracellular space] + 4-Hydroxyphenylacetate [extracellular space] ⇌ H+ [cytosol] + 4-Hydroxyphenylacetate [cytosol]. Ydroxyphenylacetate transport in via proton symporter, encoded by WP_039846228.1.
- ATP [cytosol] + H2O [cytosol] + L-Isoleucine [extracellular space] → ADP [cytosol] + H+ [cytosol] + L-Isoleucine [cytosol] + Phosphate [cytosol]. L-isoleucine transport via ABC system, encoded by WP_022716961.1 and WP_039845524.1 and WP_039845681.1 and WP_039845682.1 and WP_039845683.1.
- ATP [cytosol] + H2O [cytosol] + Myo-Inositol [extracellular space] → ADP [cytosol] + H+ [cytosol] + Myo-Inositol [cytosol] + Phosphate [cytosol]. Inositol transport in via ABC transport, encoded by WP_040114715.1 and WP_040115532.1 and WP_040115533.1 and WP_040115534.1.
- H+ [extracellular space] + Myo-Inositol [extracellular space] ⇌ H+ [cytosol] + Myo-Inositol [cytosol]. Inositol transport in via proton symport, no gene assigned.
- ATP [cytosol] + H2O [cytosol] + Isethionate [extracellular space] → ADP [cytosol] + H+ [cytosol] + Phosphate [cytosol] + Isethionate [cytosol]. Isethionate transport via ABC system, encoded by WP_040114612.1 and WP_040116387.1 and WP_052451908.1.
- ATP [cytosol] + H2O [cytosol] + Lactose [extracellular space] → ADP [cytosol] + H+ [cytosol] + Lactose [cytosol] + Phosphate [cytosol]. Lactose transport via ABC system (import), encoded by WP_039843467.1 and WP_039843468.1 and WP_039843469.1.
- ATP [cytosol] + H2O [cytosol] + L-Leucine [extracellular space] → ADP [cytosol] + H+ [cytosol] + L-Leucine [cytosol] + Phosphate [cytosol]. L-leucine transport via ABC system, encoded by WP_022716961.1 and WP_039845524.1 and WP_039845681.1 and WP_039845682.1 and WP_039845683.1.
- ATP [cytosol] + H2O [cytosol] + Laminaribiose [extracellular space] → ADP [cytosol] + H+ [cytosol] + Phosphate [cytosol] + Laminaribiose [cytosol]. Laminoribiose transport via ABC-transporter, no gene assigned.
- L-Lysine [cytosol] + H+ [extracellular space] → H+ [cytosol] + L-Lysine [extracellular space]. L lysine transport out via proton antiport reversible, encoded by WP_039844447.1.
- ATP [cytosol] + H2O [cytosol] + Maltose [extracellular space] → ADP [cytosol] + H+ [cytosol] + Maltose [cytosol] + Phosphate [cytosol]. Maltose transport via ABC system (EC 3.6.3.19), encoded by (WP_022718732.1 and WP_040115473.1 and WP_040115726.1) or (WP_022718732.1 and WP_040115726.1 and WP_040116342.1) or (WP_039845395.1 and WP_039845397.1 and WP_040115410.1) or (WP_039845864.1 and WP_039845865.1 and WP_040114894.1).
- ATP [cytosol] + H2O [cytosol] + Maltoheptaose [extracellular space] → ADP [cytosol] + H+ [cytosol] + Maltoheptaose [cytosol] + Phosphate [cytosol]. MALTHPabc, encoded by WP_039845864.1 and WP_039845865.1 and WP_040114894.1.
- H+ [periplasm] + L-Malate [periplasm] ⇌ H+ [cytosol] + L-Malate [cytosol]. Malate transport via diffusion (periplasm to cytosol), no gene assigned.
- ATP [cytosol] + H2O [cytosol] + Mannotetraose [extracellular space] → ADP [cytosol] + H+ [cytosol] + Phosphate [cytosol] + Mannotetraose [cytosol]. Mannotetraose transport via ABC transporter, no gene assigned.
- ATP [cytosol] + H2O [cytosol] + L-Methionine [extracellular space] → ADP [cytosol] + H+ [cytosol] + L-Methionine [cytosol] + Phosphate [cytosol]. L-methionine transport via ABC system, encoded by WP_039846147.1 and WP_039846148.1 and WP_039846149.1.
- Magnesium [extracellular space] → Magnesium [cytosol]. Magnesium transport in/out via permease (no H+), encoded by WP_039844381.1 or WP_039844967.1 or WP_039845647.1.
- H+ [extracellular space] + Mn2+ [extracellular space] → H+ [cytosol] + Mn2+ [cytosol]. Manganese transport in via proton symport, encoded by WP_039844145.1.
- ATP [cytosol] + H2O [cytosol] + Methanesulfonate [extracellular space] → ADP [cytosol] + H+ [cytosol] + Methanesulfonate [cytosol] + Phosphate [cytosol]. Methanesulfonate transport via ABC system, encoded by WP_040114612.1 and WP_040116387.1 and WP_052451908.1.
- ATP [cytosol] + H2O [cytosol] + Nickel [extracellular space] → ADP [cytosol] + H+ [cytosol] + Nickel [cytosol] + Phosphate [cytosol]. Nickel transport via ABC system (EC 3.6.3.24), no gene assigned.
- H+ [periplasm] + Undecaprenyl diphosphate galactose-rhamnose-mannose-abequose-acetyl [cytosol] → H+ [cytosol] + Undecaprenyl diphosphate galactose-rhamnose-mannose-abequose-acetyl [periplasm]. O-antigen unit (O5) translocase, no gene assigned.
- Undecaprenyl diphosphate galactose-rhamnose-mannose-abequose-acetyl [periplasm] → Undecaprenyl diphosphate galactose-rhamnose-mannose-abequose-acetyl [extracellular space]. O-antigen unit (O5) translocase, no gene assigned.
- Phthiocerol dimycocerosate A (Mtb) [cytosol] → Phthiocerol dimycocerosate A (Mtb) [extracellular space]. Pdima translocase, no gene assigned.
- ATP [cytosol] + H2O [cytosol] + Phosphate [extracellular space] → ADP [cytosol] + H+ [cytosol] + 2 Phosphate [cytosol]. Phosphate transport via ABC system (EC 3.6.3.27), encoded by WP_039845178.1 or (WP_039845178.1 and WP_039845179.1 and WP_039845180.1 and WP_039845181.1).
- 3 Sodium [extracellular space] + Phosphate [extracellular space] → 3 Sodium [cytosol] + Phosphate [cytosol]. Phosphate transport in/out via three Na+ symporter, encoded by WP_039845487.1.
- ATP [cytosol] + H2O [cytosol] + L-Proline [extracellular space] → ADP [cytosol] + H+ [cytosol] + Phosphate [cytosol] + L-Proline [cytosol]. L-proline transport via ABC system, encoded by WP_040115840.1 and WP_040115843.1 and WP_040115862.1.
- ATP [cytosol] + H2O [cytosol] + Putrescine [extracellular space] → ADP [cytosol] + H+ [cytosol] + Phosphate [cytosol] + Putrescine [cytosol]. Putrescine transport via ABC system (EC 3.6.3.31), encoded by (WP_039844011.1 and WP_039844012.1 and WP_039844013.1 and WP_039844014.1) or (WP_039845390.1 and WP_039845799.1 and WP_040114866.1 and WP_040116347.1) or (WP_039845799.1 and WP_039845800.1 and WP_040115073.1 and WP_040115546.1) or (WP_039846169.1 and WP_039846170.1 and WP_039846171.1 and WP_039846172.1).
- Putrescine [cytosol] + Agmatine [periplasm] ⇌ Agmatine [cytosol] + Putrescine [periplasm]. Agmatine/putrescine antiporter (periplasm), no gene assigned.
- ATP [cytosol] + H2O [cytosol] + D-Ribose [extracellular space] → ADP [cytosol] + H+ [cytosol] + Phosphate [cytosol] + D-Ribose [cytosol]. D-ribose transport via ABC system (EC 3.6.3.17), encoded by (WP_039845864.1 and WP_039845865.1 and WP_040114894.1) or (WP_039846488.1 and WP_040113993.1 and WP_040113995.1) or (WP_039844856.1 and WP_039844857.1 and WP_039844858.1 and WP_039844859.1).
- ATP [cytosol] + H2O [cytosol] + L-Rhamnose [extracellular space] → ADP [cytosol] + H+ [cytosol] + Phosphate [cytosol] + L-Rhamnose [cytosol]. L-rhamnose transport (ATP-dependent), encoded by WP_040115157.1 and WP_040116356.1 and WP_040116357.1 and WP_040116359.1 and WP_040116360.1.
- H+ [extracellular space] + Shikimate [extracellular space] ⇌ H+ [cytosol] + Shikimate [cytosol]. SKMt2, encoded by WP_039845346.1.
- H+ [extracellular space] + Sulfate [extracellular space] → H+ [cytosol] + Sulfate [cytosol]. Sulfate transport in via proton symport, encoded by WP_040116197.1.
- ATP [cytosol] + H2O [cytosol] + Spermidine [extracellular space] → ADP [cytosol] + H+ [cytosol] + Phosphate [cytosol] + Spermidine [cytosol]. Spermidine transport via ABC system (EC 3.6.3.31), encoded by (WP_039845390.1 and WP_039845799.1 and WP_040114866.1 and WP_040116347.1) or (WP_039845799.1 and WP_039845800.1 and WP_040115073.1 and WP_040115546.1) or (WP_039846169.1 and WP_039846170.1 and WP_039846171.1 and WP_039846172.1).
- Sulfur [extracellular space] ⇌ Sulfur [cytosol]. Sulfur diffusion, spontaneous (no gene).
- ATP [cytosol] + H2O [cytosol] + Sucrose [periplasm] → ADP [cytosol] + H+ [cytosol] + Phosphate [cytosol] + Sucrose [cytosol]. Sucrose ABC transporter (periplasm), encoded by WP_022717197.1 and WP_039843994.1 and WP_039843995.1 and WP_040116005.1.
- ATP [cytosol] + H2O [cytosol] + Sulfoacetate [extracellular space] → ADP [cytosol] + H+ [cytosol] + Phosphate [cytosol] + Sulfoacetate [cytosol]. Sulfoacetate transport via ABC system, encoded by WP_040114612.1 and WP_040116387.1 and WP_052451908.1.
- ATP [cytosol] + H2O [cytosol] + Sulfate [extracellular space] → ADP [cytosol] + H+ [cytosol] + Phosphate [cytosol] + Sulfate [cytosol]. Sulfate transport via ABC system (EC 3.6.3.25), encoded by WP_039845879.1.
- Succinate [cytosol] + L-tartrate [extracellular space] ⇌ L-tartrate [cytosol] + Succinate [extracellular space]. Tartrate/succinate antiporter, no gene assigned.
- ATP [cytosol] + H2O [cytosol] + Taurine [extracellular space] → ADP [cytosol] + H+ [cytosol] + Phosphate [cytosol] + Taurine [cytosol]. Taurine transport via ABC system (EC 3.6.3.36), encoded by (WP_040114612.1 and WP_040116387.1 and WP_052451908.1) or (WP_040116101.1 and WP_040116102.1 and WP_040116694.1).
- ATP [cytosol] + H2O [cytosol] + Trehalose [extracellular space] → ADP [cytosol] + H+ [cytosol] + Phosphate [cytosol] + Trehalose [cytosol]. Trehalose  transport via ABC system, encoded by WP_039845864.1 and WP_039845865.1 and WP_040114894.1.
- ATP [cytosol] + H2O [cytosol] + Thiosulfate [extracellular space] → ADP [cytosol] + H+ [cytosol] + Phosphate [cytosol] + Thiosulfate [cytosol]. Thiosulfate transport via ABC system (EC 3.6.3.25), encoded by WP_039845879.1.
- ATP [cytosol] + H2O [cytosol] + L-Valine [extracellular space] → ADP [cytosol] + H+ [cytosol] + Phosphate [cytosol] + L-Valine [cytosol]. L-valine transport via ABC system, encoded by WP_022716961.1 and WP_039845524.1 and WP_039845681.1 and WP_039845682.1 and WP_039845683.1.
- ATP [cytosol] + H2O [cytosol] + Xylotriose [extracellular space] → ADP [cytosol] + H+ [cytosol] + Phosphate [cytosol] + Xylotriose [cytosol]. Xylotriose ABC transport, no gene assigned.
- ATP [cytosol] + H2O [cytosol] + D-Xylose [extracellular space] → ADP [cytosol] + H+ [cytosol] + Phosphate [cytosol] + D-Xylose [cytosol]. D-xylose transport via ABC system, encoded by (WP_022717091.1 and WP_039845580.1 and WP_039845592.1) or (WP_039843804.1 and WP_040114806.1 and WP_040116540.1) or (WP_039845864.1 and WP_039845865.1 and WP_040114894.1) or (WP_040115157.1 and WP_040115333.1 and WP_040116356.1 and WP_040116357.1 and WP_040116359.1).
- ATP [cytosol] + H2O [cytosol] + Xylan (4 backbone units, 1 glcur side chain) [extracellular space] → ADP [cytosol] + H+ [cytosol] + Phosphate [cytosol] + Xylan (4 backbone units, 1 glcur side chain) [cytosol]. Oligo-xylan ABC transport, encoded by WP_040115157.1 and WP_040115333.1 and WP_040116356.1 and WP_040116357.1 and WP_040116359.1.
- ATP [cytosol] + H2O [cytosol] + Xylobiose [extracellular space] → ADP [cytosol] + H+ [cytosol] + Phosphate [cytosol] + Xylobiose [cytosol]. Xylobiose ABC transport, no gene assigned.
- Zinc [cytosol] + H+ [extracellular space] + Potassium [extracellular space] → H+ [cytosol] + Potassium [cytosol] + Zinc [extracellular space]. Zinc transport out via antiport, encoded by WP_039844306.1.

Genes: WP_022716961.1, WP_039845524.1, WP_039845681.1, WP_039845682.1, WP_039845683.1, WP_039846220.1, WP_039846219.1, WP_040116074.1, WP_040114612.1, WP_040116387.1, WP_052451908.1, WP_039845883.1, WP_040116660.1, WP_039844306.1, WP_039843797.1, WP_039843798.1, WP_039843799.1, WP_039843800.1, WP_039845647.1, WP_040116560.1, WP_039845200.1, WP_040116176.1, WP_040114330.1, WP_040114511.1, WP_040115039.1, WP_052451730.1, WP_039846502.1, WP_022713502.1, WP_040115321.1, WP_039846245.1, WP_039846553.1, WP_039846489.1, WP_082046755.1, WP_039845864.1, WP_039845865.1, WP_040114894.1, WP_039846409.1, WP_040115923.1, WP_040116237.1, WP_039846468.1, WP_039846469.1, WP_040115022.1, WP_040116077.1, WP_040116085.1, WP_040116086.1, WP_039844199.1, WP_039844780.1, WP_039844781.1, WP_039844782.1, WP_039844783.1, WP_040115840.1, WP_040115843.1, WP_040115862.1, WP_040115904.1, WP_040116222.1, WP_040116657.1, WP_040114142.1, WP_040114524.1, WP_040115199.1, WP_082046668.1, WP_040115266.1, WP_040115548.1, WP_040115549.1, WP_040115550.1, WP_039844704.1, WP_039846386.1, WP_039846228.1, WP_040114715.1, WP_040115532.1, WP_040115533.1, WP_040115534.1, WP_039843467.1, WP_039843468.1, WP_039843469.1, WP_039844447.1, WP_022718732.1, WP_040115473.1, WP_040115726.1, WP_040116342.1, WP_039845395.1, WP_039845397.1, WP_040115410.1, WP_039846147.1, WP_039846148.1, WP_039846149.1, WP_039844381.1, WP_039844967.1, WP_039844145.1, WP_039845178.1, WP_039845179.1, WP_039845180.1, WP_039845181.1, WP_039845487.1, WP_039844011.1, WP_039844012.1, WP_039844013.1, WP_039844014.1, WP_039845390.1, WP_039845799.1, WP_040114866.1, WP_040116347.1, WP_039845800.1, WP_040115073.1, WP_040115546.1, WP_039846169.1, WP_039846170.1, WP_039846171.1, WP_039846172.1, WP_039846488.1, WP_040113993.1, WP_040113995.1, WP_039844856.1, WP_039844857.1, WP_039844858.1, WP_039844859.1, WP_040115157.1, WP_040116356.1, WP_040116357.1, WP_040116359.1, WP_040116360.1, WP_039845346.1, WP_040116197.1, WP_022717197.1, WP_039843994.1, WP_039843995.1, WP_040116005.1, WP_039845879.1, WP_040116101.1, WP_040116102.1, WP_040116694.1, WP_022717091.1, WP_039845580.1, WP_039845592.1, WP_039843804.1, WP_040114806.1, WP_040116540.1, WP_040115333.1

Subsystem: Transport